Capsule polysaccharide biosynthesis in Streptococcus hyointestinalis

Class: Capsule biogenesis. Proteins placed by automatic annotation (unreviewed entries).

Member: non-specific protein-tyrosine kinase (EC 2.7.10.2). Genes: wze_1 (NCTC12224_01543, A0A380K964), cpsD (NCTC12224_01779, A0A380KBE1), wze_2 (NCTC12224_02382, A0A380KEH1)
  L-tyrosyl-[protein] + ATP = O-phospho-L-tyrosyl-[protein] + ADP + H(+) [RHEA:10596]
Member: protein-tyrosine-phosphatase (EC 3.1.3.48). Genes: cpsB (NCTC12224_01781, A0A380KB11), cps16D (NCTC12224_02384, A0A380KE03)
  O-phospho-L-tyrosyl-[protein] + H2O = L-tyrosyl-[protein] + phosphate [RHEA:10684]
Other members. Genes: cpsC_1 (NCTC12224_01780, A0A380KB62), NCTC12224_01541 (A0A380KBL7), cpsC_2 (NCTC12224_02383, A0A380KGF1)
